Mismatch repair - Geobacter benzoatilyticus
KEGG pathway gbz03430
Organism: Geobacter benzoatilyticus (Prokaryotes > Bacteria > Thermodesulfobacteriota > Geobacter)
Derived from the reference map by orthology, which does not show that the pathway is active here.
Class: Genetic Information Processing > Replication and repair

Genes
  mutS (JZM60_13135): DNA mismatch repair protein MutS [K03555]
  JZM60_02920: Smr/MutS family protein [K07456]
  mutL (JZM60_13915): DNA mismatch repair endonuclease MutL [K03572]
  JZM60_05705: UvrD-helicase domain-containing protein [K03657; EC 5.6.2.4]
  JZM60_14070: exodeoxyribonuclease VII large subunit [K03601; EC 3.1.11.6]
  JZM60_13590: exodeoxyribonuclease VII small subunit [K03602; EC 3.1.11.6]
  recJ (JZM60_00670): single-stranded-DNA-specific exonuclease RecJ [K07462; EC 3.1.-.-]
  JZM60_07475: single-stranded DNA-binding protein [K03111]
  JZM60_15185: single-stranded DNA-binding protein [K03111]
  dnaE (JZM60_11380): DNA polymerase III subunit alpha [K02337; EC 2.7.7.7]
  JZM60_05475: DNA polymerase III subunit beta [K02338; EC 2.7.7.7]
  dnaX (JZM60_06240): DNA polymerase III subunit gamma/tau [K02343; EC 2.7.7.7]
  holA (JZM60_15640): DNA polymerase III subunit delta [K02340; EC 2.7.7.7]
  holB (JZM60_15745): DNA polymerase III subunit delta' [K02341; EC 2.7.7.7]
  JZM60_10990: 3'-5' exonuclease [K02342; EC 2.7.7.7]
  ligA (JZM60_09845): NAD-dependent DNA ligase LigA [K01972; EC 6.5.1.2]
